Betaine biosynthesis via choline pathway in Fregetta grallaria

Class: Amine and polyamine biosynthesis. Proteins placed by automatic annotation (unreviewed entries).

Sub-pathway: betaine aldehyde from choline (cytochrome c reductase route)
Step 1 of 1: choline dehydrogenase (EC 1.1.99.1). Genes: Chdh (FREGRA_R12805, A0A7L3Z595)
  choline + A = betaine aldehyde + AH2 [RHEA:17433]
